MapMan bin: Protein biosynthesis > ribosome biogenesis > large ribosomal subunit (LSU) > LSU processome > pre-60S ribosomal subunit nuclear assembly > assembly factor (NOP4)
Species: Elaeis guineensis
Database: MapMan bin assignment (PLAZA 5.0)
Identifier: 17.1.2.2.1.2
Parent bin: Protein biosynthesis > ribosome biogenesis > large ribosomal subunit (LSU) > LSU processome > pre-60S ribosomal subunit nuclear assembly

Genes assigned to this bin (1):
- p5.00_sc00015_p0050
